DTTP biosynthesis in Candidatus Nesciobacter abundans

Class: Pyrimidine metabolism. Proteins placed by automatic annotation (unreviewed entries).

Member: thymidylate synthase (FAD) (EC 2.1.1.148). Genes: thyX (FZC36_02335, A0A5C0UHX0)
  dUMP + (6R)-5,10-methylene-5,6,7,8-tetrahydrofolate + NADPH + H(+) = dTMP + (6S)-5,6,7,8-tetrahydrofolate + NADP(+) [RHEA:29043]
